# igf1
Organism: Xenopus tropicalis

Receptors in cell-cell communication lists:
- igf1r: listed by ConnectomeDB2025; inferred from the human pair; PMID 1852007
- itga6: listed by ConnectomeDB2025; inferred from the human pair; PMID 22351760
- itgav: listed by ConnectomeDB2025; inferred from the human pair; PMID 19578119
- itgb3: listed by ConnectomeDB2025; inferred from the human pair; PMID 19578119
- itgb4: listed by ConnectomeDB2025; inferred from the human pair; PMID 22351760